One subsystem of EMBL GEMs Pedobacter agri PB92, a genome-scale metabolic model of Pedobacter agri PB92: 4 reactions and 5 genes.
The model file names no subsystems; reactions are grouped by the subsystem or pathway that their identifiers have in BiGG, VMH, KEGG or MetaCyc, so a group may be only a fragment of its pathway.

reaction | equation | compartment | EC | gene rule | PMID
Malic enzyme (NADP) | L-Malate + NADP+ → CO2 + NADPH + Pyruvate | cytosol | 1.1.1.40 | OQZ29_RS08185 [WP_010600232_1] | -
Inorganic diphosphatase | H2O + Diphosphate → H+ + 2 Phosphate | cytosol | 3.6.1.1 | surE [WP_010599795_1] or OQZ29_RS18500 [WP_010600449_1] or mazG [WP_010602872_1] | -
Inorganic triphosphatase | H2O + Inorganic triphosphate → H+ + Phosphate + Diphosphate | cytosol | 3.6.1.25 | surE [WP_010599795_1] or OQZ29_RS18500 [WP_010600449_1] | -
Phosphoenolpyruvate carboxykinase | ATP + Oxaloacetate → ADP + CO2 + Phosphoenolpyruvate | cytosol | 4.1.1.49 | WP_051010221.1 | -

Subsystem: Anaplerotic Reactions